# Protein biosynthesis > organelle machinery > plastidial ribosome > large ribosomal subunit proteome > component psRPL29

Organism: Malus domestica
Source: MapMan bin assignment (PLAZA 5.0)

Genes assigned to this bin (2):
- MD01G1031300
- MD00G1199600

Identifier: 17.7.2.1.25
Parent bin: Protein biosynthesis > organelle machinery > plastidial ribosome > large ribosomal subunit proteome
